Pathway: Riboflavin metabolism - Amycolatopsis mediterranei S699
KEGG pathway amm00740
Organism: Amycolatopsis mediterranei S699 (Prokaryotes > Bacteria > Actinomycetota > Amycolatopsis)
The steps and any description are KEGG's general ones. This genome's genes are matched to them by orthology.
Class: Metabolism > Metabolism of cofactors and vitamins

[Riboflavin biosynthesis, plants and bacteria, GTP => riboflavin/FMN/FAD (module M00125, partly present)]
(1) GTP => 2,5-Diamino-6-(5-phospho-D-ribosylamino)pyrimidin-4(3H)-one. GTP + 4 H2O <=> Formate + 2,5-Diamino-6-(5-phospho-D-ribosylamino)pyrimidin-4(3H)-one + 2 Orthophosphate (R00425, EC 3.5.4.25). Catalysed by GTP cyclohydrolase II: ribA (AMES_5193), ribA (AMES_3302), AMES_8956, ribA (AMES_8217); 3,4-dihydroxy 2-butanone 4-phosphate synthase / GTP cyclohydrolase II: ribA (AMES_2745), ribA (AMES_8217).
(2) 2,5-Diamino-6-(5-phospho-D-ribosylamino)pyrimidin-4(3H)-one => 5-Amino-6-(5'-phosphoribosylamino)uracil. Reaction R03459. No gene is listed for this step.
(3) 5-Amino-6-(5'-phosphoribosylamino)uracil => 5-Amino-6-(5'-phospho-D-ribitylamino)uracil. Reaction R03458. No gene is listed for this step.
(4) 5-Amino-6-(5'-phospho-D-ribitylamino)uracil => 5-Amino-6-(1-D-ribitylamino)uracil. Reaction R07280. No gene is listed for this step.
(5) New starting compound: D-Ribulose 5-phosphate => L-3,4-Dihydroxybutan-2-one 4-phosphate. D-Ribulose 5-phosphate <=> L-3,4-Dihydroxybutan-2-one 4-phosphate + Formate (R07281, EC 4.1.99.12). Catalysed by 3,4-dihydroxy 2-butanone 4-phosphate synthase / GTP cyclohydrolase II: ribA.
(6) 5-Amino-6-(1-D-ribitylamino)uracil + L-3,4-Dihydroxybutan-2-one 4-phosphate => 6,7-Dimethyl-8-(D-ribityl)lumazine. 5-Amino-6-(1-D-ribitylamino)uracil + L-3,4-Dihydroxybutan-2-one 4-phosphate <=> 6,7-Dimethyl-8-(D-ribityl)lumazine + 2 H2O + Orthophosphate (R04457, EC 2.5.1.78). Catalysed by 6,7-dimethyl-8-ribityllumazine synthase: ribH (AMES_2746).
(7) 6,7-Dimethyl-8-(D-ribityl)lumazine => Riboflavin. 2 6,7-Dimethyl-8-(D-ribityl)lumazine <=> Riboflavin + 5-Amino-6-(1-D-ribitylamino)uracil (R00066, EC 2.5.1.9). Catalysed by riboflavin synthase: ribE (AMES_2744).
(8) Riboflavin => FMN. ATP + Riboflavin <=> ADP + FMN (R00549, EC 2.7.1.26). Catalysed by riboflavin kinase / FMN adenylyltransferase: AMES_6231, AMES_2487.
(9) FMN => FAD. ATP + FMN <=> Diphosphate + FAD (R00161, EC 2.7.7.2). Catalysed by riboflavin kinase / FMN adenylyltransferase: AMES_6231, AMES_2487.

[Further reactions]
Reduced FMN => Dimethylbenzimidazole. Reduced FMN + Oxygen <=> Dimethylbenzimidazole + D-Erythrose 4-phosphate + H2O (R09083, EC 1.13.11.79). Catalysed by 5,6-dimethylbenzimidazole synthase: AMES_6951.
FMN => Reduced FMN. Reduced FMN + NADP+ <=> FMN + NADPH + H+ (R05706, EC 1.5.1.38). Catalysed by FMN reductase: AMES_1293, AMES_8737.
